# DNA replication - Jatrophihabitans cynanchi
KEGG pathway jcy03030
Organism: Jatrophihabitans cynanchi (Prokaryotes > Bacteria > Actinomycetota > Jatrophihabitans)
Genes are placed on KEGG's reference pathway by orthology. The organism may not use every step.
Only part of this genome's gene assignments is listed here.
Class: Genetic Information Processing > Replication and repair

A complex network of interacting proteins and enzymes is required for DNA replication. Generally, DNA replication follows a multistep enzymatic pathway. At the DNA replication fork, a DNA helicase (DnaB or MCM complex) precedes the DNA synthetic machinery and unwinds the duplex parental DNA in cooperation with the SSB or RPA. On the leading strand, replication occurs continuously in a 5 to 3 direction, whereas on the lagging strand, DNA replication occurs discontinuously by synthesis and joining of short Okazaki fragments. In prokaryotes, the leading strand replication apparatus consists of a DNA polymerase (pol III core), a sliding clamp (beta), and a clamp loader (gamma delta complex). The DNA primase (DnaG) is needed to form RNA primers. Normally, during replication of the lagging-strand DNA template, an RNA primer is removed either by an RNase H or by the 5 to 3 exonuclease activity of DNA pol I, and the DNA ligase joins the Okazaki fragments. In eukaryotes, three DNA polymerases (alpha, delta, and epsilon) have been identified. DNA primase forms a permanent complex with DNA polymerase alpha. PCNA and RFC function as a clamp and a clamp loader. FEN 1 and RNase H1 remove the RNA from the Okazaki fragments and DNA ligase I joins the DNA.

## Genes
- ligA (M6B22_03880): NAD-dependent DNA ligase LigA [K01972; EC 6.5.1.2]
- M6B22_12615: replicative DNA helicase [K02314; EC 5.6.2.3]
- M6B22_11275: CHC2 zinc finger domain-containing protein [K02316; EC 2.7.7.101]
- dnaG (M6B22_18170): DNA primase [K02316; EC 2.7.7.101]
- polA (M6B22_03195): DNA polymerase I [K02335; EC 2.7.7.7]
- dnaE (M6B22_20175): DNA polymerase III subunit alpha [K02337; EC 2.7.7.7]
- dnaN (M6B22_11935): DNA polymerase III subunit beta [K02338; EC 2.7.7.7]
- M6B22_17970: hypothetical protein [K02340; EC 2.7.7.7]
- M6B22_10345: DNA polymerase III subunit delta' [K02341; EC 2.7.7.7]
- M6B22_04450: DEDD exonuclease domain-containing protein [K02342; EC 2.7.7.7]
- M6B22_10955: DNA polymerase III subunit gamma and tau [K02343; EC 2.7.7.7]
- ssb (M6B22_05110): single-stranded DNA-binding protein [K03111]
- M6B22_07185: single-stranded DNA-binding protein [K03111]
- M6B22_12630: single-stranded DNA-binding protein [K03111]
- rnhA (M6B22_05590): ribonuclease HI [K03469; EC 3.1.26.4]
- M6B22_02160: ribonuclease HII [K03470; EC 3.1.26.4]
- M6B22_10245: histidine phosphatase family protein [K22316; EC 3.1.26.4, 3.1.3.73]
